Protein ubiquitination in Lacibacter cauensis

Class: Protein modification. Proteins placed by automatic annotation (unreviewed entries).

Other members. Genes: IQ13_2891 (A0A562SFU4)
